Phosphatidylserine biosynthesis in Strongyloides papillosus

Class: Phospholipid metabolism. Proteins placed by automatic annotation (unreviewed entries).

Member: L-serine-phosphatidylethanolamine phosphatidyltransferase (EC 2.7.8.29). Genes: A0A0N5BXP2
  a 1,2-diacyl-sn-glycero-3-phosphoethanolamine + L-serine = a 1,2-diacyl-sn-glycero-3-phospho-L-serine + ethanolamine [RHEA:27606]
